Biotin metabolism - Thiothrix litoralis
KEGG pathway tlo00780
Organism: Thiothrix litoralis (Prokaryotes > Bacteria > other Gammaproteobacteria > Thiothrix)
The steps and any description are KEGG's general ones. This genome's genes are matched to them by orthology.
Only part of this genome's gene assignments is listed here.
Class: Metabolism > Metabolism of cofactors and vitamins

[Pimeloyl-ACP biosynthesis, BioC-BioH pathway, malonyl-ACP => pimeloyl-ACP (module M00572, complete in this genome)]
(1) Malonyl-[acyl-carrier protein] => Malonyl-[acp] methyl ester. S-Adenosyl-L-methionine + Malonyl-[acyl-carrier protein] <=> S-Adenosyl-L-homocysteine + Malonyl-[acp] methyl ester (R09543, EC 2.1.1.197). Catalysed by malonyl-CoA O-methyltransferase: bioC (J9253_08445).
(2) Malonyl-[acp] methyl ester => 3-Ketoglutaryl-[acp] methyl ester. Malonyl-[acp] methyl ester + Malonyl-[acyl-carrier protein] <=> 3-Ketoglutaryl-[acp] methyl ester + CO2 + Acyl-carrier protein (R10115, EC 2.3.1.179). Catalysed by 3-oxoacyl-[acyl-carrier-protein] synthase II: fabF (J9253_05385).
(3) 3-Ketoglutaryl-[acp] methyl ester => 3-Hydroxyglutaryl-[acp] methyl ester. 3-Ketoglutaryl-[acp] methyl ester + NADPH + H+ <=> 3-Hydroxyglutaryl-[acp] methyl ester + NADP+ (R10116, EC 1.1.1.100). Catalysed by 3-oxoacyl-[acyl-carrier protein] reductase: J9253_00145, fabG (J9253_05395), J9253_13325.
(4) 3-Hydroxyglutaryl-[acp] methyl ester => Enoylglutaryl-[acp] methyl ester. 3-Hydroxyglutaryl-[acp] methyl ester <=> Enoylglutaryl-[acp] methyl ester + H2O (R10117, EC 4.2.1.59). Catalysed by 3-hydroxyacyl-[acyl-carrier-protein] dehydratase: fabZ (J9253_10460).
(5) Enoylglutaryl-[acp] methyl ester => Glutaryl-[acp] methyl ester. Enoylglutaryl-[acp] methyl ester + NADPH + H+ <=> Glutaryl-[acp] methyl ester + NADP+ (R10118, EC 1.3.1.10). Catalysed by enoyl-[acyl-carrier protein] reductase I: J9253_13150.
(6) Glutaryl-[acp] methyl ester => 3-Ketopimeloyl-[acp] methyl ester. Glutaryl-[acp] methyl ester + Malonyl-[acyl-carrier protein] <=> 3-Ketopimeloyl-[acp] methyl ester + CO2 + Acyl-carrier protein (R10119, EC 2.3.1.179). Catalysed by 3-oxoacyl-[acyl-carrier-protein] synthase II: fabF.
(7) 3-Ketopimeloyl-[acp] methyl ester => 3-Hydroxypimeloyl-[acp] methyl ester. 3-Ketopimeloyl-[acp] methyl ester + NADPH + H+ <=> 3-Hydroxypimeloyl-[acp] methyl ester + NADP+ (R10120, EC 1.1.1.100). Catalysed by 3-oxoacyl-[acyl-carrier protein] reductase: J9253_00145, fabG, J9253_13325.
(8) 3-Hydroxypimeloyl-[acp] methyl ester => Enoylpimeloyl-[acp] methyl ester. 3-Hydroxypimeloyl-[acp] methyl ester <=> Enoylpimeloyl-[acp] methyl ester + H2O (R10121, EC 4.2.1.59). Catalysed by 3-hydroxyacyl-[acyl-carrier-protein] dehydratase: fabZ.
(9) Enoylpimeloyl-[acp] methyl ester => Pimeloyl-[acyl-carrier protein] methyl ester. Enoylpimeloyl-[acp] methyl ester + NADPH + H+ <=> Pimeloyl-[acyl-carrier protein] methyl ester + NADP+ (R10122, EC 1.3.1.10). Catalysed by enoyl-[acyl-carrier protein] reductase I: J9253_13150.
(10) Pimeloyl-[acyl-carrier protein] methyl ester => Pimeloyl-[acyl-carrier protein]. Pimeloyl-[acyl-carrier protein] methyl ester + H2O <=> Pimeloyl-[acyl-carrier protein] + Methanol (R09725, EC 3.1.1.85). Catalysed by pimeloyl-[acyl-carrier protein] methyl ester esterase: bioH (J9253_08465).

[Biotin biosynthesis, pimeloyl-ACP/CoA => biotin (module M00123, complete in this genome)]
(1) Pimeloyl-[acyl-carrier protein] => 8-Amino-7-oxononanoate. Reaction R10124.
(2) New starting compound: Pimeloyl-CoA => 8-Amino-7-oxononanoate. Reaction R03210.
(3) 8-Amino-7-oxononanoate => 7,8-Diaminononanoate. S-Adenosyl-L-methionine + 8-Amino-7-oxononanoate <=> S-Adenosyl-4-methylthio-2-oxobutanoate + 7,8-Diaminononanoate (R03231, EC 2.6.1.62). Catalysed by adenosylmethionine---8-amino-7-oxononanoate aminotransferase: bioA (J9253_01490).
(4) 7,8-Diaminononanoate => Dethiobiotin. ATP + 7,8-Diaminononanoate + CO2 <=> ADP + Orthophosphate + Dethiobiotin (R03182, EC 6.3.3.3). Catalysed by dethiobiotin synthetase: bioD (J9253_18070).
(5) Dethiobiotin => Biotin. Dethiobiotin + Sulfur donor + 2 S-Adenosyl-L-methionine + 2 e- + 2 H+ <=> Biotin + 2 L-Methionine + 2 5'-Deoxyadenosine (R01078, EC 2.8.1.6). Catalysed by biotin synthase: bioB (J9253_19925).

[Further reactions]
* 8-Amino-7-(carboxyamino)nonanoate => Dethiobiotin. 8-Amino-7-(carboxyamino)nonanoate + ATP <=> Dethiobiotin + ADP + Orthophosphate (R12934, EC 6.3.3.3). Catalysed by dethiobiotin synthetase: bioD.

[Modules complete in this genome]
* Biotin biosynthesis, pimeloyl-ACP/CoA => biotin (M00123)
* Pimeloyl-ACP biosynthesis, BioC-BioH pathway, malonyl-ACP => pimeloyl-ACP (M00572)
